Organism: Thiothrix nivea DSM 5205. Proteins placed by automatic annotation (unreviewed entries).

Sub-pathway: L-homocysteine from S-adenosyl-L-homocysteine
Step 1 of 1: adenosylhomocysteinase (EC 3.13.2.1). Genes: ahcY (Thini_2564, A0A656HGG2)
  S-adenosyl-L-homocysteine + H2O = L-homocysteine + adenosine [RHEA:21708]

Pathway: L-homocysteine biosynthesis (amino-acid biosynthesis) in Thiothrix nivea DSM 5205.
